EMBL GEMs Siphonobacter aquaeclarae DSM 21668: Lysine biosynthesis
Organism: Siphonobacter aquaeclarae DSM 21668
4 reactions and 3 genes.
The model file names no subsystems; reactions are grouped by the subsystem or pathway that their identifiers have in BiGG, VMH, KEGG or MetaCyc, so a group may be only a fragment of its pathway.

- 2,3-Dihydrodipicolinate + H+ + NADH <-> NAD+ + 2,3,4,5-Tetrahydrodipicolinate in the cytosol. Dihydrodipicolinate reductase (NADH) reversible (EC 1.3.1.26), encoded by WP_093201295.1.
- Acetyl-CoA + H2O + 2,3,4,5-Tetrahydrodipicolinate -> CoA + N-Acetyl-L-2-amino-6-oxopimelate in the cytosol. L-2,3,4,5-tetrahydrodipicolinate N2-acetyltransferase (EC 2.3.1.89), encoded by WP_093207943.1.
- L-Glutamate + N-Acetyl-L-2-amino-6-oxopimelate <-> 2-Oxoglutarate + N6-Acetyl-LL-2,6-diaminoheptanedioate in the cytosol. E N-acetyl-L,L-diaminopimelate aminotransferase (EC 2.6.1.-), encoded by WP_093208451.1.
- H2O + N6-Acetyl-LL-2,6-diaminoheptanedioate <-> LL-2,6-Diaminoheptanedioate + Acetate in the cytosol. N-acetyl-L,L-diaminopimelate deacetylase (EC 3.5.1.47), no gene assigned.

Genes: WP_093208451.1, WP_093201295.1, WP_093207943.1